Organism: Spirodela polyrhiza
Source: MapMan bin assignment (PLAZA 5.0)

Large subunit delta (1):
Spipo8G0065900

Large subunit beta (1):
Spipo23G0016500

Medium subunit mu (1):
Spipo3G0077100

Small subunit sigma (1):
Spipo9G0022400

MapMan bin: Vesicle trafficking > post-Golgi trafficking > clathrin coated vesicle (CCV) machinery > AP-3 cargo adaptor complex
Identifier: 22.3.1.4
Parent bin: Vesicle trafficking > post-Golgi trafficking > clathrin coated vesicle (CCV) machinery
Child terms with annotated genes: Vesicle trafficking > post-Golgi trafficking > clathrin coated vesicle (CCV) machinery > AP-3 cargo adaptor complex > large subunit delta (AP3D) (1); Vesicle trafficking > post-Golgi trafficking > clathrin coated vesicle (CCV) machinery > AP-3 cargo adaptor complex > large subunit beta (AP3B) (1); Vesicle trafficking > post-Golgi trafficking > clathrin coated vesicle (CCV) machinery > AP-3 cargo adaptor complex > medium subunit mu (AP3M) (1); Vesicle trafficking > post-Golgi trafficking > clathrin coated vesicle (CCV) machinery > AP-3 cargo adaptor complex > small subunit sigma (AP3S) (1)
